A KEGG organism pathway
Organism: Pseudomonas moorei (Prokaryotes > Bacteria > other Gammaproteobacteria > Pseudomonas)
Projected from a reference pathway through KEGG orthologs, so not all of it need apply to this organism.

Reaction sequence 1
1) beta-D-Glucose 6-phosphate => D-Glucono-1,5-lactone 6-phosphate. beta-D-Glucose 6-phosphate + NADP+ <=> D-Glucono-1,5-lactone 6-phosphate + NADPH + H+ (R02736, EC 1.1.1.363, 1.1.1.49). Catalysed by glucose-6-phosphate 1-dehydrogenase: zwf_1 (PMm318_A44870), zwf_2 (PMm318_A60300). Alternatively: beta-D-Glucose 6-phosphate + NAD+ <=> D-Glucono-1,5-lactone 6-phosphate + NADH + H+ (R10907, EC 1.1.1.363). Catalysed by glucose-6-phosphate 1-dehydrogenase: zwf_1, zwf_2.
2) D-Glucono-1,5-lactone 6-phosphate => 6-Phospho-D-gluconate. D-Glucono-1,5-lactone 6-phosphate + H2O <=> 6-Phospho-D-gluconate (R02035, EC 3.1.1.31). Catalysed by 6-phosphogluconolactonase: pgl (PMm318_A60290); 6-phosphogluconolactonase: PMm318_A45900.
3) 6-Phospho-D-gluconate => D-Ribulose 5-phosphate. 6-Phospho-D-gluconate + NADP+ <=> D-Ribulose 5-phosphate + CO2 + NADPH + H+ (R01528, EC 1.1.1.44). Catalysed by 6-phosphogluconate dehydrogenase: gnd (PMm318_A44880). Alternatively: 6-Phospho-D-gluconate + NAD+ <=> D-Ribulose 5-phosphate + CO2 + NADH + H+ (R10221, EC 1.1.1.343). Catalysed by 6-phosphogluconate dehydrogenase: gnd.
4) D-Ribulose 5-phosphate <=> D-Xylulose 5-phosphate (R01529, EC 5.1.3.1). Catalysed by ribulose-phosphate 3-epimerase: rpe (PMm318_A06610).
5) From the product of step 3: D-Ribulose 5-phosphate <=> D-Ribose 5-phosphate. D-Ribose 5-phosphate <=> D-Ribulose 5-phosphate (R01056, EC 5.3.1.6). Catalysed by ribose 5-phosphate isomerase A: rpiA (PMm318_A09220).
6) D-Ribose 5-phosphate + D-Xylulose 5-phosphate <=> Sedoheptulose 7-phosphate + D-Glyceraldehyde 3-phosphate. Sedoheptulose 7-phosphate + D-Glyceraldehyde 3-phosphate <=> D-Ribose 5-phosphate + D-Xylulose 5-phosphate (R01641, EC 2.2.1.1). Catalysed by transketolase: tkt (PMm318_A08080).
7) Sedoheptulose 7-phosphate + D-Glyceraldehyde 3-phosphate <=> D-Erythrose 4-phosphate + D-Fructose 6-phosphate (R08575, EC 2.2.1.2). Catalysed by transaldolase: tal (PMm318_A30350).
8) D-Erythrose 4-phosphate + D-Xylulose 5-phosphate <=> D-Fructose 6-phosphate + D-Glyceraldehyde 3-phosphate. D-Fructose 6-phosphate + D-Glyceraldehyde 3-phosphate <=> D-Erythrose 4-phosphate + D-Xylulose 5-phosphate (R01067, EC 2.2.1.1). Catalysed by transketolase: tkt.
9) D-Fructose 6-phosphate <=> alpha-D-Glucose 6-phosphate. alpha-D-Glucose 6-phosphate <=> D-Fructose 6-phosphate (R13199, EC 5.3.1.9). Catalysed by glucose-6-phosphate isomerase: pgi (PMm318_A03620).
10) alpha-D-Glucose 6-phosphate <=> beta-D-Glucose 6-phosphate (R02739, EC 5.3.1.9). Catalysed by glucose-6-phosphate isomerase: pgi.

Reaction sequence 2
1) beta-D-Glucose 6-phosphate => D-Glucono-1,5-lactone 6-phosphate. Reaction R02736 (zwf_1, zwf_2), as in step 1 of reaction sequence 1.
2) D-Glucono-1,5-lactone 6-phosphate => 6-Phospho-D-gluconate. Reaction R02035 (pgl, PMm318_A45900), as in step 2 of reaction sequence 1.
3) 6-Phospho-D-gluconate => 2-Dehydro-3-deoxy-6-phospho-D-gluconate. 6-Phospho-D-gluconate <=> 2-Dehydro-3-deoxy-6-phospho-D-gluconate + H2O (R02036, EC 4.2.1.12). Catalysed by phosphogluconate dehydratase: edd (PMm318_A60430).
4) 2-Dehydro-3-deoxy-6-phospho-D-gluconate <=> D-Glyceraldehyde 3-phosphate + Pyruvate (R05605, EC 4.1.2.14). Catalysed by 2-dehydro-3-deoxyphosphogluconate aldolase / (4S)-4-hydroxy-2-oxoglutarate aldolase: PMm318_A60280.

Further reactions
* D-Fructose 1,6-bisphosphate <=> D-Glyceraldehyde 3-phosphate. D-Fructose 1,6-bisphosphate <=> Glycerone phosphate + D-Glyceraldehyde 3-phosphate (R01068, EC 4.1.2.13). Catalysed by fructose-bisphosphate aldolase, class II: fba (PMm318_A08020).
* D-Ribose 5-phosphate <=> 5-Phospho-alpha-D-ribose 1-diphosphate. ATP + D-Ribose 5-phosphate <=> AMP + 5-Phospho-alpha-D-ribose 1-diphosphate (R01049, EC 2.7.6.1). Catalysed by ribose-phosphate pyrophosphokinase: PMm318_A02940, PMm318_A39490.
* 2-Dehydro-3-deoxy-D-gluconate => 2-Dehydro-3-deoxy-6-phospho-D-gluconate. ATP + 2-Dehydro-3-deoxy-D-gluconate <=> ADP + 2-Dehydro-3-deoxy-6-phospho-D-gluconate (R01541, EC 2.7.1.45). Catalysed by 2-dehydro-3-deoxygluconokinase: PMm318_A38990.
* 6-Phospho-D-gluconate => 6-Phospho-2-dehydro-D-gluconate. 6-Phospho-D-gluconate + NAD+ <=> 6-Phospho-2-dehydro-D-gluconate + NADH + H+ (R02032, EC 1.1.1.43). Catalysed by phosphogluconate 2-dehydrogenase: PMm318_A41010.
* 6-Phospho-D-gluconate => 6-Phospho-2-dehydro-D-gluconate. 6-Phospho-D-gluconate + NADP+ <=> 6-Phospho-2-dehydro-D-gluconate + NADPH + H+ (R02034, EC 1.1.1.43). Catalysed by phosphogluconate 2-dehydrogenase: PMm318_A41010.
* D-Xylulose 5-phosphate => D-Glyceraldehyde 3-phosphate. D-Xylulose 5-phosphate + Orthophosphate <=> Acetyl phosphate + D-Glyceraldehyde 3-phosphate + H2O (R01621, EC 4.1.2.9). Catalysed by xylulose-5-phosphate/fructose-6-phosphate phosphoketolase: PMm318_A39610.
* D-Glyceraldehyde 3-phosphate => 3-Phospho-D-glycerate. D-Glyceraldehyde 3-phosphate + NADP+ + H2O <=> 3-Phospho-D-glycerate + NADPH + H+ (R01058, EC 1.2.1.9). Catalysed by glyceraldehyde-3-phosphate dehydrogenase (NADP+): PMm318_A38250.
* D-Fructose 1,6-bisphosphate => D-Fructose 6-phosphate. D-Fructose 1,6-bisphosphate + H2O <=> D-Fructose 6-phosphate + Orthophosphate (R00762, EC 3.1.3.11). Catalysed by fructose-1,6-bisphosphatase I: PMm318_A15050.
* alpha-D-Glucose 6-phosphate <=> beta-D-Fructose 6-phosphate (R02740, EC 5.3.1.9). Catalysed by glucose-6-phosphate isomerase: pgi.
* D-Gluconic acid => 6-Phospho-D-gluconate. ATP + D-Gluconic acid <=> ADP + 6-Phospho-D-gluconate (R01737, EC 2.7.1.12). Catalysed by gluconokinase: PMm318_A60060.
* D-Gluconic acid <=> 2-Keto-D-gluconic acid. D-Gluconic acid + NADP+ <=> 2-Keto-D-gluconic acid + NADPH + H+ (R01739, EC 1.1.1.215). Catalysed by glyoxylate/hydroxypyruvate/2-ketogluconate reductase: PMm318_A20990.
* 2-Keto-D-gluconic acid => 6-Phospho-2-dehydro-D-gluconate. ATP + 2-Keto-D-gluconic acid <=> ADP + 6-Phospho-2-dehydro-D-gluconate (R02658, EC 2.7.1.13). Catalysed by dehydrogluconokinase: PMm318_A41030.
* D-Glycerate => 2-Phospho-D-glycerate. D-Glycerate + ATP <=> 2-Phospho-D-glycerate + ADP (R08572, EC 2.7.1.165). Catalysed by glycerate 2-kinase: PMm318_A56390.
* D-Ribose <=> D-Ribose 5-phosphate. ATP + D-Ribose <=> ADP + D-Ribose 5-phosphate (R01051, EC 2.7.1.15). Catalysed by ribokinase: rbsK (PMm318_A31610).
* alpha-D-Ribose 1-phosphate <=> D-Ribose 5-phosphate (R01057, EC 5.4.2.2). Catalysed by phosphoglucomutase: pgm (PMm318_A44100); phosphomannomutase / phosphoglucomutase: PMm318_A10700.
* 2-Amino-2-deoxy-D-gluconate => 2-Dehydro-3-deoxy-D-gluconate. 2-Amino-2-deoxy-D-gluconate <=> 2-Dehydro-3-deoxy-D-gluconate + Ammonia (R01544, EC 4.3.1.9). Catalysed by glucosaminate ammonia-lyase: trxB_1 (PMm318_A20610).
* Deoxyribose <=> 2-Deoxy-D-ribose 5-phosphate. 2-Deoxy-D-ribose 5-phosphate + ADP <=> Deoxyribose + ATP (R02750, EC 2.7.1.15). Catalysed by ribokinase: rbsK.
* D-Glucose => D-Glucono-1,5-lactone. D-Glucose + Ubiquinone <=> D-Glucono-1,5-lactone + Ubiquinol (R06620, EC 1.1.5.2). Catalysed by quinoprotein glucose dehydrogenase: PMm318_A22240.
* D-Ribose 1,5-bisphosphate => 5-Phospho-alpha-D-ribose 1-diphosphate. D-Ribose 1,5-bisphosphate + ATP <=> 5-Phospho-alpha-D-ribose 1-diphosphate + ADP (R06836, EC 2.7.4.23). Catalysed by ribose 1,5-bisphosphokinase: phnN (PMm318_A56490).

Name of this pathway: Pentose phosphate pathway - Pseudomonas moorei
KEGG pathway pmor00030
Class: Metabolism > Carbohydrate metabolism

Modules complete in this genome
* Pentose phosphate pathway (Pentose phosphate cycle) (M00004)
* PRPP biosynthesis, ribose-5P => PRPP (M00005)
* Pentose phosphate pathway, oxidative phase, glucose-6P => ribulose-5P (M00006)
* Pentose phosphate pathway, non-oxidative phase, fructose-6P => ribose-5P (M00007)
* Entner-Doudoroff pathway, glucose-6P => glyceraldehyde-3P + pyruvate (M00008)
